Non-phosphorylated Entner-Doudoroff pathway in Chroococcidiopsis thermalis PCC 7203

Genome GCF_000317125.1 (Cyanobacteriota); 9 of 11 orthologous groups present.

- Gdh, Glucose 1-dehydrogenase (COG1063; EC 1.1.1.47): CHRO_RS08810 (WP_015153852.1, 389 aa), CHRO_RS08820 (WP_015153854.1, 389 aa), CHRO_RS09390 (WP_015153963.1, 349 aa), CHRO_RS14045 (WP_015154882.1, 342 aa), CHRO_RS17080 (WP_041463231.1, 317 aa)
  (1) D-glucose + NADP(+) = D-glucono-1,5-lactone + NADPH + H(+). (2) D-glucose + NAD(+) = D-glucono-1,5-lactone + NADH + H(+)
- Gld, Glucose 1-dehydrogenase (COG2303; EC 1.1.5.9): CHRO_RS03485 (WP_015152802.1, 565 aa), CHRO_RS03505 (WP_015152806.1, 564 aa), CHRO_RS03590 (WP_015152823.1, 551 aa), CHRO_RS04110 (WP_015152923.1, 500 aa), CHRO_RS05525 (WP_015153198.1, 525 aa), CHRO_RS05530 (WP_015153199.1, 515 aa), CHRO_RS10710 (WP_015154227.1, 522 aa), CHRO_RS16120 (WP_015155296.1, 501 aa), CHRO_RS17675 (WP_015155601.1, 520 aa), CHRO_RS19100 (WP_015155866.1, 520 aa), CHRO_RS22225 (WP_015156474.1, 502 aa)
  a quinone + D-glucose = D-glucono-1,5-lactone + a quinol
- Gnl, Gluconolactonase (COG3386; EC 3.1.1.17): CHRO_RS06250 (WP_015153343.1, 292 aa), CHRO_RS06360 (WP_015153365.1, 394 aa), CHRO_RS08805 (WP_015153851.1, 389 aa), CHRO_RS10690 (WP_015154223.1, 344 aa)
  D-glucono-1,5-lactone + H2O = D-gluconate + H(+)
- GntF, Gluconate kinase (COG1070; EC 2.7.1.12): CHRO_RS00525 (WP_015152216.1, 446 aa), CHRO_RS08955 (WP_015153881.1, 498 aa), CHRO_RS22185 (WP_015156466.1, 487 aa)
  D-gluconate + ATP = 6-phospho-D-gluconate + ADP + H(+)
- Gad, Gluconate dehydratase (COG4948; EC 4.2.1.39): CHRO_RS13185 (WP_015154705.1, 348 aa), CHRO_RS19965 (WP_219335976.1, 335 aa)
  D-gluconate = 2-dehydro-3-deoxy-D-gluconate + H2O
- CutA, Glyceraldehyde dehydrogenase large chain (COG1529; EC 1.2.99.8): CHRO_RS16095 (WP_015155291.1, 796 aa)
  D-glyceraldehyde + A + H2O = (R)-glycerate + AH2 + H(+)
- CutB, Glyceraldehyde dehydrogenase medium chain (COG1319; EC 1.2.99.8): CHRO_RS16090 (WP_015155290.1, 305 aa)
  D-glyceraldehyde + A + H2O = (R)-glycerate + AH2 + H(+)
- CutC, Glyceraldehyde dehydrogenase small chain (COG2080; EC 1.2.99.8): CHRO_RS10625 (WP_281168637.1, 194 aa)
  D-glyceraldehyde + A + H2O = (R)-glycerate + AH2 + H(+)
- GarK, Glycerate 2-kinase (COG1929; EC 2.7.1.165): CHRO_RS25880 (WP_015157188.1, 387 aa)
  (R)-glycerate + ATP = (2R)-2-phosphoglycerate + ADP + H(+)
Not found in this genome: GntK (COG3265), GckA (COG2379)
